MapMan bin: RNA processing > pre-RNA splicing > U2-type-intron-specific major spliceosome > U1 small nuclear ribonucleoprotein particle (snRNP) > protein factor (U1A)
Species: Glycine max
Database: MapMan bin assignment (MapMan store resource 533)
Identifier: 16.1.1.1.2
Parent bin: RNA processing > pre-RNA splicing > U2-type-intron-specific major spliceosome > U1 small nuclear ribonucleoprotein particle (snRNP)

Genes assigned to this bin (2):
- LOC100777062 (U1 small nuclear ribonucleoprotein A)
- LOC100500002 (putative spliceosomal protein U1A)
